IMP biosynthesis via salvage pathway in Amnibacterium kyonggiense

Class: Purine metabolism. Proteins placed by automatic annotation (unreviewed entries).

Sub-pathway: IMP from hypoxanthine
Step 1 of 1: hypoxanthine phosphoribosyltransferase (EC 2.4.2.8). Genes: CLV52_0568 (A0A4R7FQF9)
  GMP + diphosphate = guanine + 5-phospho-alpha-D-ribose 1-diphosphate [RHEA:25424]
  IMP + diphosphate = hypoxanthine + 5-phospho-alpha-D-ribose 1-diphosphate [RHEA:17973]
